Organism: Campylobacter portucalensis. Proteins placed by automatic annotation (unreviewed entries).

Member: ribonucleoside-diphosphate reductase (EC 1.17.4.1). Genes: F1B92_03350 (A0A6L5WGT4), F1B92_07440 (A0A6L5WKQ8)
  a 2'-deoxyribonucleoside 5'-diphosphate + [thioredoxin]-disulfide + H2O = a ribonucleoside 5'-diphosphate + [thioredoxin]-dithiol [RHEA:23252]

Pathway: DNA replication (genetic information processing) in Campylobacter portucalensis.
